Organism: Francisella tularensis subsp. tularensis SCHU S4. Proteins placed by automatic annotation (unreviewed entries).

Sub-pathway: L-homoserine from L-aspartate
Step 2 of 3: aspartate-semialdehyde dehydrogenase (EC 1.2.1.11). Genes: asd (FTT_0425c, Q5NHM4)
  L-aspartate 4-semialdehyde + phosphate + NADP(+) = 4-phospho-L-aspartate + NADPH + H(+) [RHEA:24284]

Pathway: L-methionine biosynthesis via de novo pathway (amino-acid biosynthesis) in Francisella tularensis subsp. tularensis SCHU S4.
